1,3-β-D-glucan biosynthesis

Organism: Zea mays Tzi8
Source: MaizeGDB_E2P2_Tzi8 E2P2 pathway table (computationally predicted pathway/genome database)

Reactions in order:
1. UDP-α-D-glucose + a 1,3-β-D-glucan => a 1,3-β-D-glucan + UDP (EC 2.4.1.34; 13-BETA-GLUCAN-SYNTHASE-RXN)
   enzyme: 1,3-beta-glucan synthase, encoded by Zm00042ab001610, Zm00042ab001620, Zm00042ab002440, Zm00042ab019140, Zm00042ab026500, Zm00042ab028780, Zm00042ab028790, Zm00042ab030490, Zm00042ab086980, Zm00042ab119150, Zm00042ab128420, Zm00042ab148410, Zm00042ab157940, Zm00042ab162360, Zm00042ab163920, Zm00042ab168130, Zm00042ab168260, Zm00042ab211350, Zm00042ab231410, Zm00042ab238310, Zm00042ab249190, Zm00042ab270530, Zm00042ab270540, Zm00042ab270550, Zm00042ab270560, Zm00042ab270570, Zm00042ab280030, Zm00042ab280050, Zm00042ab284480, Zm00042ab313320, Zm00042ab313600, Zm00042ab409630, Zm00042ab455680, Zm00042ab455690

Genes (34): Zm00042ab001610, Zm00042ab001620, Zm00042ab002440, Zm00042ab019140, Zm00042ab026500, Zm00042ab028780, Zm00042ab028790, Zm00042ab030490, Zm00042ab086980, Zm00042ab119150, Zm00042ab128420, Zm00042ab148410, Zm00042ab157940, Zm00042ab162360, Zm00042ab163920, Zm00042ab168130, Zm00042ab168260, Zm00042ab211350, Zm00042ab231410, Zm00042ab238310, Zm00042ab249190, Zm00042ab270530, Zm00042ab270540, Zm00042ab270550, Zm00042ab270560, Zm00042ab270570, Zm00042ab280030, Zm00042ab280050, Zm00042ab284480, Zm00042ab313320, Zm00042ab313600, Zm00042ab409630, Zm00042ab455680, Zm00042ab455690

Identifier: PWY-6773
Synonyms: callose biosynthesis
Pathway class: Polysaccharide Biosynthesis
Evidence in the reference record: computational

Summary (from the reference record of this pathway):
Cell walls of higher plants contain callose, which is a linear homopolysaccharide made up a 1,3-β-D-glucan with β-1,6 branches. Callose plays an important role in many processes associated with plant development and in response to environmental stimuli in the form of abiotic and biotic stresses. Callose is also a transitory component of cell plate involved in the formation of new walls during cell division. It is a structural component of plasmodesmatal canals, and is also found in developing cell walls of fibre cells and cotton seed hairs [PMID 19410266]. The source for the sugar units for callose biosynthesis is UDP-D-glucose, and the main enzyme in callose biosynthesis is callose synthase. The molecular mechanism underlying callose biosynthesis is still poorly understood. Molecular studies have revealed a set of genes in Arabidopsis genome that catalyze and degrade callose [PMID 19286936]. 12 glucan synthase like (GSL) genes appear to be involved in male gametogenesis in Arabidopsis [PMID 18315544]. Two genes, GSL1 and GSL5, are also known to play a role in pollen development and fertility [PMID 16021399]. Callose is degraded by β-1,3-glucanases [PMID 11785931]. See [PMID 19816126] for a review.
